Isoleucine, leucine, valine biosynthesis in Methylacidiphilum infernorum V4

Genome GCF_000019665.1 (Verrucomicrobiota); 9 of 11 orthologous groups present.

- IlvB, Acetolactate synthase large subunit (COG0028; EC 2.2.1.6): MINF_RS10375 (WP_012464701.1, 589 aa)
- IlvH, Acetolactate synthase small subunit (COG0440; EC 2.2.1.6): MINF_RS07715 (WP_012464081.1, 157 aa)
- IlvC, Ketol-acid reductoisomerase (COG0059; EC 1.1.1.86): MINF_RS07710 (WP_012464080.1, 342 aa)
- IlvD, Dihydroxyacid dehydratase (COG0129; EC 4.2.1.9): MINF_RS09945 (WP_012464594.1, 578 aa)
- LeuA, Isopropylmalate synthase (COG0119; EC 2.3.3.13): MINF_RS07705 (WP_048810270.1, 504 aa), MINF_RS08310 (WP_012464213.1, 380 aa), MINF_RS08770 (WP_012464316.1, 530 aa)
- LeuC, 3-isopropylmalate dehydratase large subunit (COG0065; EC 4.2.1.33): MINF_RS03325 (WP_012463082.1, 455 aa)
- LeuD, 3-isopropylmalate dehydratase small subunit (COG0066; EC 4.2.1.33): MINF_RS06930 (WP_012463901.1, 182 aa)
- IlvE, Branched-chain amino acid aminotransferase (COG0115; EC 2.6.1.42): MINF_RS00895 (WP_012462544.1, 290 aa), MINF_RS03235 (WP_012463061.1, 260 aa)
- AspB, Alanine aminotransferase (COG0436; EC 2.6.1.2): MINF_RS01240 (WP_012462623.1, 413 aa), MINF_RS02960 (WP_012463005.1, 410 aa), MINF_RS06065 (WP_048810210.1, 387 aa)
Not found in this genome: IlvA (COG1171), TyrB (COG1448)
